A KEGG organism pathway
Organism: Roseovarius phycicola (Prokaryotes > Bacteria > Alphaproteobacteria > Roseovarius)
Derived from the reference map by orthology, which does not show that the pathway is active here.
Only part of this genome's gene assignments is listed here.

Genes
RZ517_07440: RNA degradosome polyphosphate kinase [K00937; EC 2.7.4.1]
pnp (RZ517_02250): (GenBank) polyribonucleotide nucleotidyltransferase [K00962; EC 2.7.7.8]
RZ517_00730: CCA tRNA nucleotidyltransferase [K00970; EC 2.7.7.19]
eno (RZ517_10820): (GenBank) phosphopyruvate hydratase [K01689; EC 4.2.1.11]
rho (RZ517_00860): transcription termination factor Rho [K03628]
hfq (RZ517_10410): host factor-I protein [K03666]
dnaK (RZ517_00595): molecular chaperone DnaK [K04043]
groL (RZ517_12935): (GenBank) chaperonin GroEL [K04077; EC 5.6.1.7]
RZ517_08995: DEAD/DEAH box helicase [K11927; EC 5.6.2.7]
rnr (RZ517_16920): (GenBank) ribonuclease R [K12573; EC 3.1.13.1]
ppk2 (RZ517_07570): (GenBank) polyphosphate kinase 2 [K22468; EC 2.7.4.34]
ppk2 (RZ517_10075): (GenBank) polyphosphate kinase 2 [K22468; EC 2.7.4.34]

Name of this pathway: RNA degradation - Roseovarius phycicola
KEGG pathway rphc03018
Class: Genetic Information Processing > Folding, sorting and degradation
